Secondary metabolism > phenolics > flavonoid biosynthesis > chalcones > chalcone synthase activity
Medicago truncatula, MapMan bin assignment (PLAZA 5.0)

Identifier: 9.2.2.2.1
Parent bin: Secondary metabolism > phenolics > flavonoid biosynthesis > chalcones
Child terms with annotated genes: Secondary metabolism > phenolics > flavonoid biosynthesis > chalcones > chalcone synthase activity > chalcone synthase (CHS) (21); Secondary metabolism > phenolics > flavonoid biosynthesis > chalcones > chalcone synthase activity > regulatory substrate adaptor of SCF ubiquitin ligase (KFB-CHS) (3)

Secondary metabolism > phenolics > flavonoid biosynthesis > chalcones > chalcone synthase activity > chalcone synthase (CHS) (21):
Medtr2g058470, Medtr1g097910, Medtr7g016820, Medtr7g016720, Medtr7g016800, Medtr1g098140, Medtr7g016780, Medtr3g083920, Medtr3g088675, Medtr5g007730, Medtr3g083910, Medtr7g016700, Medtr7g084300, Medtr5g007740, Medtr5g007717, Medtr5g007713, Medtr1g097935, Medtr7g113405, Medtr5g007760, Medtr3g086260, Medtr5g007723

Secondary metabolism > phenolics > flavonoid biosynthesis > chalcones > chalcone synthase activity > regulatory substrate adaptor of SCF ubiquitin ligase (KFB-CHS) (3):
Medtr5g033880, Medtr5g043750, Medtr8g069800
